# alpha-Linolenic acid metabolism - Polyodon spathula (Mississippi paddlefish)
KEGG pathway pspa00592
Organism: Polyodon spathula (Mississippi paddlefish) (Eukaryotes > Animals > Fishes > other Actinopterygii)
Derived from the reference map by orthology, which does not show that the pathway is active here.
Class: Metabolism > Lipid metabolism

Reactions
OPC8-CoA => trans-2-Enoyl-OPC8-CoA. OPC8-CoA + FAD <=> trans-2-Enoyl-OPC8-CoA + FADH2 (R07888, EC 1.3.3.6). Catalysed by acyl-CoA oxidase: acox1 (121295331), 121324953.
3-Oxo-OPC8-CoA => OPC6-CoA. OPC6-CoA + Acetyl-CoA <=> CoA + 3-Oxo-OPC8-CoA (R07891, EC 2.3.1.16). Catalysed by acetyl-CoA acyltransferase 1: acaa1 (121314030).
OPC6-CoA => trans-2-Enoyl-OPC6-CoA. OPC6-CoA + FAD <=> trans-2-Enoyl-OPC6-CoA + FADH2 (R07892, EC 1.3.3.6). Catalysed by acyl-CoA oxidase: acox1, 121324953.
3-Oxo-OPC6-CoA => OPC4-CoA. OPC4-CoA + Acetyl-CoA <=> CoA + 3-Oxo-OPC6-CoA (R07895, EC 2.3.1.16). Catalysed by acetyl-CoA acyltransferase 1: acaa1.
OPC4-CoA => trans-2-Enoyl-OPC4-CoA. OPC4-CoA + FAD <=> trans-2-Enoyl-OPC4-CoA + FADH2 (R07896, EC 1.3.3.6). Catalysed by acyl-CoA oxidase: acox1, 121324953.
3-Oxo-OPC4-CoA => (+)-7-Isojasmonic acid CoA. (+)-7-Isojasmonic acid CoA + Acetyl-CoA <=> CoA + 3-Oxo-OPC4-CoA (R07899, EC 2.3.1.16). Catalysed by acetyl-CoA acyltransferase 1: acaa1.
(9Z,12Z,15Z)-Octadecatrienoic acid => Stearidonic acid. (9Z,12Z,15Z)-Octadecatrienoic acid + Reduced acceptor + Oxygen <=> Stearidonic acid + Acceptor + 2 H2O (R07861, EC 1.14.19.-). Catalysed by acyl-CoA 6-desaturase (Delta-6 desaturase): 121330343.
Phosphatidylcholine => (9Z,12Z,15Z)-Octadecatrienoic acid. Phosphatidylcholine + H2O <=> 1-Acyl-sn-glycero-3-phosphocholine + (9Z,12Z,15Z)-Octadecatrienoic acid (R07859, EC 3.1.1.4). Catalysed by secretory phospholipase A2: pla2g12a (121294974), 121296830, 121296948, 121296949, 121297064, 121299617, 121300266, 121300306, 121300498, 121307564, 121307656, proca1 (121308739), 121321758, 121326104, 121326105; phospholipase B1, membrane-associated: plb1 (121316439), 121317693, si:dkey-177p2.18 (121324324); cytosolic phospholipase A2: 121323823, 121324293, 121326780, 121330672; calcium-independent phospholipase A2: pla2g6 (121306129); HRAS-like suppressor 3: 121306027, 121310123, plaat1l (121315332).
Phosphatidylcholine => (9Z,12Z,15Z)-Octadecatrienoic acid. Phosphatidylcholine + H2O <=> 2-Acyl-sn-glycero-3-phosphocholine + (9Z,12Z,15Z)-Octadecatrienoic acid (R07860, EC 3.1.1.32). Catalysed by HRAS-like suppressor 3: 121306027, 121310123, plaat1l.
